# Galactose metabolism - Kocuria rosea
KEGG pathway krs00052
Organism: Kocuria rosea (Prokaryotes > Bacteria > Actinomycetota > Kocuria)
The steps and any description are KEGG's general ones. This genome's genes are matched to them by orthology.
Class: Metabolism > Carbohydrate metabolism

Galactose degradation, Leloir pathway, galactose => alpha-D-glucose-1P (module M00632, complete in this genome):
1. D-Galactose <=> alpha-D-Galactose (R10619, EC 5.1.3.3). Catalysed by aldose 1-epimerase: EQG70_16810.
2. alpha-D-Galactose => alpha-D-Galactose 1-phosphate. ATP + alpha-D-Galactose <=> ADP + alpha-D-Galactose 1-phosphate (R01092, EC 2.7.1.6). Catalysed by galactokinase: galK (EQG70_05125).
3. alpha-D-Galactose 1-phosphate + UDP-glucose <=> UDP-alpha-D-galactose + D-Glucose 1-phosphate. UDP-glucose + alpha-D-Galactose 1-phosphate <=> D-Glucose 1-phosphate + UDP-alpha-D-galactose (R00955, EC 2.7.7.12). Catalysed by UDPglucose--hexose-1-phosphate uridylyltransferase: galT (EQG70_05120).
4. UDP-alpha-D-galactose <=> UDP-glucose. UDP-glucose <=> UDP-alpha-D-galactose (R00291, EC 5.1.3.2). Catalysed by UDP-glucose 4-epimerase: galE (EQG70_06410), EQG70_15610.

Further reactions:
* UDP-alpha-D-galactose <=> UDP-alpha-D-galactofuranose (R00505, EC 5.4.99.9). Catalysed by UDP-galactopyranose mutase: glf (EQG70_06750).
* D-Tagatose 6-phosphate <=> D-Tagatose 1,6-bisphosphate. D-Tagatose 6-phosphate + ATP <=> D-Tagatose 1,6-bisphosphate + ADP (R03236, EC 2.7.1.11). Catalysed by ATP-dependent phosphofructokinase / diphosphate-dependent phosphofructokinase: EQG70_05650.
* Sucrose => D-Glucose + D-Fructose. Sucrose + H2O <=> D-Fructose + D-Glucose (R00801, EC 3.2.1.10, 3.2.1.20, 3.2.1.26). Catalysed by oligo-1,6-glucosidase: EQG70_05110; alpha-glucosidase: EQG70_16675, EQG70_03055; beta-fructofuranosidase: EQG70_16720.
* Raffinose => Melibiose. Raffinose + H2O <=> Melibiose + D-Fructose (R02410, EC 3.2.1.26). Catalysed by beta-fructofuranosidase: EQG70_16720.
* Stachyose => D-Gal alpha 1->6D-Gal alpha 1->6D-Glucose. Stachyose + H2O <=> D-Gal alpha 1->6D-Gal alpha 1->6D-Glucose + D-Fructose (R03635, EC 3.2.1.26). Catalysed by beta-fructofuranosidase: EQG70_16720.
* D-Glucose 1-phosphate <=> UDP-glucose. UTP + D-Glucose 1-phosphate <=> Diphosphate + UDP-glucose (R00289, EC 2.7.7.9). Catalysed by UTP--glucose-1-phosphate uridylyltransferase: galU (EQG70_06190).
* D-Glucose 1-phosphate <=> alpha-D-Glucose 6-phosphate (R00959, EC 5.4.2.2). Catalysed by phosphoglucomutase: EQG70_14500.

Modules complete in this genome:
* Galactose degradation, Leloir pathway, galactose => alpha-D-glucose-1P (M00632)
* UDP-Gal biosynthesis, Gal => UDP-Gal (M00554)
* UDP-Galf biosynthesis, UDP-Glc => UDP-Galf (M01004)
